Organism: Mycoplasma putrefaciens KS1. Proteins placed by automatic annotation (unreviewed entries).

Sub-pathway: 5-phospho-alpha-D-ribose 1-diphosphate from D-ribose 5-phosphate (route I)
Step 1 of 1: ribose-phosphate diphosphokinase (EC 2.7.6.1). Genes: prs (MPUT_0030, A0A7U3ZRZ3)
  D-ribose 5-phosphate + ATP = 5-phospho-alpha-D-ribose 1-diphosphate + AMP + H(+) [RHEA:15609]

Pathway: 5-phospho-alpha-D-ribose 1-diphosphate biosynthesis (metabolic intermediate biosynthesis) in Mycoplasma putrefaciens KS1.
